ecModel_batch_curated (Yeast-Species-GEMs, ec_Dekkera_bruxellensis_GEM): N-Glycan biosynthesis
Organism: Brettanomyces bruxellensis
3 reactions and 3 genes.

reaction | equation | compartment | EC | gene rule | PMID
beta-1,4 mannosyltransferase | GDP-alpha-D-mannose + N,N'-diacetylchitobiosyldiphosphodolichol → beta-D-mannosyldiacetylchitobiosyldiphosphodolichol + GDP | cytoplasm | 2.4.1.142 | A0A3F2Y5S0_DEKBR | -
dolichol kinase | CTP + dolichol → CDP + dolichyl phosphate + H+ | cytoplasm | 2.7.1.108 | A0A3F2Y0Y7_DEKBR | -
dolichyl-phosphate D-mannosyltransferase (No1) | dolichyl phosphate [cytoplasm] + GDP-alpha-D-mannose [cytoplasm] + 3.9179e-06 prot_A0A3F2Y5E2 [cytoplasm] → dolichyl D-mannosyl phosphate [endoplasmic reticulum] + GDP [cytoplasm] | several | - | A0A3F2Y5E2_DEKBR | -

Genes: A0A3F2Y5S0_DEKBR, A0A3F2Y0Y7_DEKBR, A0A3F2Y5E2_DEKBR